A KEGG organism pathway
Organism: Microtus oregoni (creeping vole) (Eukaryotes > Animals > Mammals > Rodents)
The steps and any description are KEGG's general ones. This genome's genes are matched to them by orthology.

Genes:
* Dntt (121454650): DNA nucleotidylexotransferase isoform X1 [K00977; EC 2.7.7.31]
* Cd38 (121436384): ADP-ribosyl cyclase/cyclic ADP-ribose hydrolase 1 [K01242; EC 3.2.2.6, 2.4.99.20]
* Mme (121452919): neprilysin [K01389; EC 3.4.24.11]
* Tnf (121435312): tumor necrosis factor isoform X1 [K03156]
* Cd55 (121446451): complement decay-accelerating factor isoform X1 [K04006]
* Cd59 (121465450): CD59 glycoprotein [K04008]
* Cr2 (121435805): complement receptor type 2 [K04012]
* Il1a (121460451): interleukin-1 alpha [K04383]
* Il1r1 (121450585): interleukin-1 receptor type 1 isoform X1 [K04386]
* Il1r2 (121450964): interleukin-1 receptor type 2 isoform X1 [K04387]
* 121442926: monocyte differentiation antigen CD14-like [K04391]
* 121453127: monocyte differentiation antigen CD14-like [K04391]
* Il1b (121460531): interleukin-1 beta [K04519]
* Il6r (121451024): interleukin-6 receptor subunit alpha [K05055]
* Il11ra (121458430): interleukin 11 receptor alpha [K05056]
* Csf3r (121448628): granulocyte colony-stimulating factor receptor [K05061]
* 121449176: granulocyte-macrophage colony-stimulating factor receptor alpha [K05066]
* Il5ra (121442947): interleukin 5 receptor alpha [K05067]
* Il2ra (121432686): interleukin-2 receptor subunit alpha [K05068]
* Il4r (121457943): interleukin 4 receptor [K05071]
* Il7r (121433021): interleukin 7 receptor [K05072]
* 121463990: interleukin 9 receptor [K05073]
* Epor (121451978): erythropoietin receptor [K05079]
* Csf1r (121440628): macrophage colony-stimulating factor 1 receptor [K05090; EC 2.7.10.1]
* Kit (121460800): proto-oncogene tyrosine-protein kinase Kit [K05091; EC 2.7.10.1]
* Flt3 (121464998): fms-related tyrosine kinase 3 [K05092; EC 2.7.10.1]
* Il6 (121439902): interleukin-6 [K05405]
* Il11 (121450051): interleukin 11 [K05417]
* 121442512: granulocyte colony-stimulating factor-like isoform X1 [K05423]
* 121457180: granulocyte colony-stimulating factor-like isoform X1 [K05423]
* Csf2 (121456106): granulocyte-macrophage colony-stimulating factor isoform X1 [K05427]
* Il5 (121456364): interleukin-5 [K05428]
* Il4 (121445651): interleukin-4 [K05430]
* Il7 (121458462): interleukin 7 [K05431]
* Epo (121444455): erythropoietin [K05437]
* 121438069: macrophage colony-stimulating factor 1-like isoform X1 [K05453]
* 121444510: fms-related tyrosine kinase 3 ligand [K05454]
* Flt3lg (121448528): fms-related tyrosine kinase 3 ligand [K05454]
* Kitlg (121458303): KIT ligand [K05461]
* Cd44 (121465597): CD44 antigen isoform X1 [K06256]
* 121434774: platelet glycoprotein 4 [K06259]
* 121459014: platelet glycoprotein 4 [K06259]
* Gp5 (121445180): platelet glycoprotein V [K06260]
* Gp1ba (121456891): platelet glycoprotein Ib alpha chain [K06261]
* Gp1bb (121464751): platelet glycoprotein Ib beta chain [K06262]
* Gp9 (121466169): platelet glycoprotein IX [K06263]
* Cd2 (121438043): T-cell surface antigen CD2 [K06449]
* Cd3d (121438266): T-cell surface glycoprotein CD3 delta chain [K06450]
* Cd3e (121438262): T-cell surface glycoprotein CD3 epsilon chain [K06451]
* Cd3g (121438265): T-cell surface glycoprotein CD3 gamma chain [K06452]
* Cd4 (121440366): T-cell surface glycoprotein CD4 [K06454]
* Cd5 (121454759): T-cell surface glycoprotein CD5 [K06455]
* Cd8a (121440856): T-cell surface glycoprotein CD8 alpha chain [K06458]
* Cd8b (121441638): T-cell surface glycoprotein CD8 beta chain [K06459]
* Cd9 (121439111): CD9 antigen [K06460]
* 121442953: CD9 antigen-like [K06460]
* 121453571: CD9 antigen-like [K06460]
* 121466508: CD9 antigen-like [K06460]
* Itgam (121457744): integrin alpha-M isoform X1 [K06461]
* Cd19 (121457871): B-lymphocyte antigen CD19 isoform X1 [K06465]
* Ms4a1 (121454477): B-lymphocyte antigen CD20 [K06466]
* Cd22 (121449636): B-cell receptor CD22 [K06467]
* Fcer2 (121465072): low affinity immunoglobulin epsilon Fc receptor [K06468]
* 121446782: CD24 antigen [K06469]
* Cd24 (121450194): CD24 antigen [K06469]
* 121464969: CD33 antigen [K06473]
* Cd34 (121435860): CD34 antigen [K06474]
* Cd37 (121446175): leukocyte antigen CD37 [K06475]
* Itga2b (121436258): integrin alpha-IIb [K06476]
* Itga1 (121455632): integrin alpha-1 [K06480]
* Itga2 (121455957): integrin alpha-2 [K06481]
* Itga3 (121456530): integrin alpha-3 isoform X1 [K06482]
* Itga4 (121439315): integrin alpha-4 [K06483]
* Itga5 (121459683): integrin alpha-5 isoform X1 [K06484]
* Itga6 (121433233): integrin alpha-6 isoform X1 [K06485]
* 121439279: integrin alpha-6 isoform X1 [K06485]
* Itgb3 (121436323): integrin beta-3 [K06493]
* 121438010: high affinity immunoglobulin gamma Fc receptor I-like [K06498]
* 121450949: high affinity immunoglobulin gamma Fc receptor I-like [K06498]
* Tfrc (121461766): transferrin receptor protein 1 [K06503]
* Gypa (121455707): glycophorin A [K06575]
* 121435294: rano class II histocompatibility antigen, A beta chain-like [K06752]
* 121435295: H-2 class II histocompatibility antigen, A beta chain-like [K06752]
* 121435296: H-2 class II histocompatibility antigen, E-S beta chain-like [K06752]
* 121435298: class II histocompatibility antigen, M beta 1 chain [K06752]
* 121435299: class II histocompatibility antigen, M alpha chain [K06752]
* 121435301: HLA class II histocompatibility antigen, DP beta 1 chain-like [K06752]
* 121435302: H-2 class II histocompatibility antigen, I-E alpha chain-like [K06752]
* 121435303: H-2 class II histocompatibility antigen, A-F alpha chain-like [K06752]
* 121435304: RLA class II histocompatibility antigen, DP alpha-1 chain isoform X1 [K06752]
* 121435309: HLA class II histocompatibility antigen, DO alpha chain [K06752]
* 121435311: H-2 class II histocompatibility antigen, E-S beta chain-like isoform X1 [K06752]
* 121435709: HLA class II histocompatibility antigen, DR beta 5 chain-like [K06752]
* 121435710: H-2 class II histocompatibility antigen, E-U alpha chain [K06752]
* 121435711: HLA class II histocompatibility antigen, DO beta chain [K06752]
* Thpo (121464925): thrombopoietin [K06854]
* 121438466: immunoglobulin epsilon heavy chain-like [K06856]
* Anpep (121448584): aminopeptidase N [K11140; EC 3.4.11.2]

Name of this pathway: Hematopoietic cell lineage - Microtus oregoni (creeping vole)
KEGG pathway morg04640
Class: Organismal Systems > Immune system

Blood-cell development progresses from a hematopoietic stem cell (HSC), which can undergo either self-renewal or differentiation into a multilineage committed progenitor cell: a common lymphoid progenitor (CLP) or a common myeloid progenitor (CMP). A CLP gives rise to the lymphoid lineage of white blood cells or leukocytes-the natural killer (NK) cells and the T and B lymphocytes. A CMP gives rise to the myeloid lineage, which comprises the rest of the leukocytes, the erythrocytes (red blood cells), and the megakaryocytes that produce platelets important in blood clotting. Cells undergoing these differentiation process express a stage- and lineage-specific set of surface markers. Therefore cellular stages are identified by the specific expression patterns of these genes.
